Organism: Bifidobacterium stellenboschense. Proteins placed by automatic annotation (unreviewed entries).

Other members. Genes: BSTEL_0041 (A0A087DP71)

Pathway: L-methionine biosynthesis via salvage pathway (amino-acid biosynthesis) in Bifidobacterium stellenboschense.
